Organism: Ramularia collo-cygni. Proteins placed by automatic annotation (unreviewed entries).

Sub-pathway: (R,R)-butane-2,3-diol from pyruvate
Step 2 of 3: acetolactate decarboxylase (EC 4.1.1.5). Genes: RCC_02946 (A0A2D3V3N9), RCC_11503 (A0A2D3VNY6)
  (2S)-2-acetolactate + H(+) = (R)-acetoin + CO2 [RHEA:21580]

Pathway: (R,R)-butane-2,3-diol biosynthesis (polyol metabolism) in Ramularia collo-cygni.
